A KEGG organism pathway
Organism: Dyella japonica (Prokaryotes > Bacteria > other Gammaproteobacteria > Dyella)
The steps and any description are KEGG's general ones. This genome's genes are matched to them by orthology.

[Reaction sequence 1]
1) Phosphoenolpyruvate + D-Erythrose 4-phosphate => 2-Dehydro-3-deoxy-D-arabino-heptonate 7-phosphate. Phosphoenolpyruvate + D-Erythrose 4-phosphate + H2O <=> 2-Dehydro-3-deoxy-D-arabino-heptonate 7-phosphate + Orthophosphate (R01826, EC 2.5.1.54). Catalysed by 3-deoxy-7-phosphoheptulonate synthase: HY57_17990, HY57_18410.
2) 2-Dehydro-3-deoxy-D-arabino-heptonate 7-phosphate => 3-Dehydroquinate. 2-Dehydro-3-deoxy-D-arabino-heptonate 7-phosphate <=> 3-Dehydroquinate + Orthophosphate (R03083, EC 4.2.3.4). Catalysed by 3-dehydroquinate synthase: HY57_19250.
3) 3-Dehydroquinate <=> 3-Dehydroshikimate. 3-Dehydroquinate <=> 3-Dehydroshikimate + H2O (R03084, EC 4.2.1.10). Catalysed by 3-dehydroquinate dehydratase II: HY57_00325.
4) 3-Dehydroshikimate <=> Shikimate. Shikimate + NADP+ <=> 3-Dehydroshikimate + NADPH + H+ (R02413, EC 1.1.1.25). Catalysed by shikimate dehydrogenase: HY57_03520.
5) Shikimate => Shikimate 3-phosphate. ATP + Shikimate <=> ADP + Shikimate 3-phosphate (R02412, EC 2.7.1.71). Catalysed by shikimate kinase: aroK (HY57_19245).
6) Shikimate 3-phosphate <=> 5-O-(1-Carboxyvinyl)-3-phosphoshikimate. Phosphoenolpyruvate + Shikimate 3-phosphate <=> Orthophosphate + 5-O-(1-Carboxyvinyl)-3-phosphoshikimate (R03460, EC 2.5.1.19). Catalysed by 3-phosphoshikimate 1-carboxyvinyltransferase: HY57_12345.
7) 5-O-(1-Carboxyvinyl)-3-phosphoshikimate => Chorismate. 5-O-(1-Carboxyvinyl)-3-phosphoshikimate <=> Chorismate + Orthophosphate (R01714, EC 4.2.3.5). Catalysed by chorismate synthase: HY57_15665.

[Reaction sequence 2]
1) Chorismate => Anthranilate. Chorismate + Ammonia <=> Anthranilate + Pyruvate + H2O (R00985, EC 4.1.3.27). Catalysed by anthranilate synthase component I: HY57_05605; anthranilate synthase component II: HY57_05675. Alternatively: Chorismate + L-Glutamine <=> Anthranilate + Pyruvate + L-Glutamate (R00986, EC 4.1.3.27). Catalysed by anthranilate synthase component I: HY57_05605; anthranilate synthase component II: HY57_05675.
2) Anthranilate <=> N-(5-Phospho-D-ribosyl)anthranilate. N-(5-Phospho-D-ribosyl)anthranilate + Diphosphate <=> Anthranilate + 5-Phospho-alpha-D-ribose 1-diphosphate (R01073, EC 2.4.2.18). Catalysed by anthranilate phosphoribosyltransferase: trpD (HY57_05680).
3) N-(5-Phospho-D-ribosyl)anthranilate <=> 1-(2-Carboxyphenylamino)-1-deoxy-D-ribulose 5-phosphate (R03509, EC 5.3.1.24). Catalysed by phosphoribosylanthranilate isomerase: HY57_15635.
4) 1-(2-Carboxyphenylamino)-1-deoxy-D-ribulose 5-phosphate <=> Indoleglycerol phosphate. 1-(2-Carboxyphenylamino)-1-deoxy-D-ribulose 5-phosphate <=> Indoleglycerol phosphate + CO2 + H2O (R03508, EC 4.1.1.48). Catalysed by indole-3-glycerol phosphate synthase: trpC (HY57_05685).
5) Indoleglycerol phosphate <=> L-Tryptophan. L-Serine + Indoleglycerol phosphate <=> L-Tryptophan + D-Glyceraldehyde 3-phosphate + H2O (R02722, EC 4.2.1.20). Catalysed by tryptophan synthase alpha chain: HY57_15620; tryptophan synthase beta chain: HY57_15625.

[Reaction sequence 3]
1) Chorismate <=> Prephenate (R01715, EC 5.4.99.5). Catalysed by chorismate mutase / prephenate dehydratase: HY57_12340.
2) Prephenate => Phenylpyruvate. Prephenate <=> Phenylpyruvate + H2O + CO2 (R01373, EC 4.2.1.51). Catalysed by chorismate mutase / prephenate dehydratase: HY57_12340.
3) Phenylpyruvate <=> L-Phenylalanine. L-Phenylalanine + 2-Oxoglutarate <=> Phenylpyruvate + L-Glutamate (R00694, EC 2.6.1.1, 2.6.1.57, 2.6.1.9). Catalysed by aspartate aminotransferase: HY57_16175; histidinol-phosphate aminotransferase: HY57_15045; aromatic-amino-acid transaminase: HY57_04325.

[Further reactions]
3-(4-Hydroxyphenyl)pyruvate <=> L-Tyrosine. L-Tyrosine + 2-Oxoglutarate <=> 3-(4-Hydroxyphenyl)pyruvate + L-Glutamate (R00734, EC 2.6.1.1, 2.6.1.57, 2.6.1.9). Catalysed by aspartate aminotransferase: HY57_16175; histidinol-phosphate aminotransferase: HY57_15045; aromatic-amino-acid transaminase: HY57_04325.
Prephenate => L-Arogenate. Oxaloacetate + L-Arogenate <=> L-Aspartate + Prephenate (R01731, EC 2.6.1.57). Catalysed by aromatic-amino-acid transaminase: HY57_04325.
L-Arogenate => L-Phenylalanine. L-Arogenate <=> L-Phenylalanine + H2O + CO2 (R00691, EC 4.2.1.51). Catalysed by chorismate mutase / prephenate dehydratase: HY57_12340.
Chorismate => 3-Hydroxybenzoate. Chorismate <=> 3-Hydroxybenzoate + Pyruvate (R10597, EC 4.1.3.45). Catalysed by chorismate lyase / 3-hydroxybenzoate synthase: HY57_04105.
Indoleglycerol phosphate <=> Indole. Indoleglycerol phosphate <=> Indole + D-Glyceraldehyde 3-phosphate (R02340, EC 4.2.1.20). Catalysed by tryptophan synthase alpha chain: HY57_15620; tryptophan synthase beta chain: HY57_15625.
Indole => L-Tryptophan. L-Serine + Indole <=> L-Tryptophan + H2O (R00674, EC 4.2.1.20). Catalysed by tryptophan synthase alpha chain: HY57_15620; tryptophan synthase beta chain: HY57_15625.
L-Phenylalanine => L-Tyrosine. Tetrahydrobiopterin + L-Phenylalanine + Oxygen <=> Dihydrobiopterin + L-Tyrosine + H2O (R01795, EC 1.14.16.1). Catalysed by phenylalanine-4-hydroxylase: HY57_03120.

This pathway is Phenylalanine, tyrosine and tryptophan biosynthesis - Dyella japonica.
KEGG pathway dja00400
Class: Metabolism > Amino acid metabolism

[Modules complete in this genome]
Shikimate pathway, phosphoenolpyruvate + erythrose-4P => chorismate (M00022)
Tryptophan biosynthesis, chorismate => tryptophan (M00023)
Phenylalanine biosynthesis, chorismate => phenylpyruvate => phenylalanine (M00024)
